Organism: Mycoplasmopsis canis UFG4. Proteins placed by automatic annotation (unreviewed entries).

Sub-pathway: D-glyceraldehyde 3-phosphate and glycerone phosphate from D-glucose
Step 2 of 4: glucose-6-phosphate isomerase (EC 5.3.1.9). Genes: pgi (MCANUFG4_02121, I1A5S0)
  alpha-D-glucose 6-phosphate = beta-D-fructose 6-phosphate [RHEA:11816]
Step 3 of 4: 6-phosphofructokinase (EC 2.7.1.11). Genes: pfkA (MCANUFG4_00279, I1A7C7)
  beta-D-fructose 6-phosphate + ATP = beta-D-fructose 1,6-bisphosphate + ADP + H(+) [RHEA:16109]

Sub-pathway: D-glyceraldehyde 3-phosphate from glycerone phosphate
Step 1 of 1: triose-phosphate isomerase (EC 5.3.1.1). Genes: tpiA (MCANUFG4_00354, I1A7E2)
  D-glyceraldehyde 3-phosphate = dihydroxyacetone phosphate [RHEA:18585]

Sub-pathway: pyruvate from D-glyceraldehyde 3-phosphate
Step 2 of 5: phosphoglycerate kinase (EC 2.7.2.3). Genes: pgk (MCANUFG4_02421, I1A5X2)
  (2R)-3-phosphoglycerate + ATP = (2R)-3-phospho-glyceroyl phosphate + ADP [RHEA:14801]
Step 3 of 5: phosphoglycerate mutase (2,3-diphosphoglycerate-dependent) (EC 5.4.2.11); phosphoglycerate mutase (2,3-diphosphoglycerate-independent) (EC 5.4.2.12). Genes: gpmI (MCANUFG4_01646, I1A5I0)
  (2R)-2-phosphoglycerate = (2R)-3-phosphoglycerate [RHEA:15901]
Step 4 of 5: phosphopyruvate hydratase (EC 4.2.1.11). Genes: eno (MCANUFG4_00220, I1A7J4)
  (2R)-2-phosphoglycerate = phosphoenolpyruvate + H2O [RHEA:10164]
Step 5 of 5: pyruvate kinase (EC 2.7.1.40). Genes: MCANUFG4_02935 (I1A4J3)
  pyruvate + ATP = phosphoenolpyruvate + ADP + H(+) [RHEA:18157]

Pathway: glycolysis (carbohydrate degradation) in Mycoplasmopsis canis UFG4.
